Organism: Vitis vinifera
Source: GrapeCyc enzyme list, placed on PMN pathways by enzyme name (computationally predicted pathway/genome database)

Reaction steps:
1. fumarate + H2O <=> (S)-malate (EC 4.2.1.2)
   enzyme: fumarase C, encoded by Vitvi12g04268, Vitvi08g04006, Vitvi00g04120, Vitvi00g04393, Vitvi14g00138, Vitvi07g00362
   follows step 9
2. (S)-malate + NAD+ <=> oxaloacetate + NADH + H+ (EC 1.1.1.37)
   enzyme: malate dehydrogenase, encoded by Vitvi07g03070, Vitvi07g04157, Vitvi03g00785, Vitvi01g02240, Vitvi08g04046, Vitvi01g04006, Vitvi14g01964, Vitvi09g00301, Vitvi03g04328, Vitvi04g00009, Vitvi13g00700, Vitvi19g00138, Vitvi10g00554, Vitvi19g01442, Vitvi00g04086, Vitvi00g04111, Vitvi11g00272, Vitvi00g04378, Vitvi00g04380, Vitvi02g01526, Vitvi15g00628, Vitvi17g00607
3. acetyl-CoA + H2O + oxaloacetate => citrate + coenzyme A + H+ (EC 2.3.3.3, 2.3.3.16, 2.3.3.1)
   enzyme: citrate synthase, encoded by Vitvi03g04237, Vitvi13g01832, Vitvi12g00008, Vitvi14g01050
4. citrate <=> cis-aconitate + H2O (EC 4.2.1.3)
   enzyme: aconitase, encoded by Vitvi19g00502, Vitvi12g00505, Vitvi04g01535
5. cis-aconitate + H2O <=> D-threo-isocitrate (EC 4.2.1.3)
   enzyme: aconitase, encoded by Vitvi19g00502, Vitvi12g00505, Vitvi04g01535
6. NAD+ + D-threo-isocitrate => 2-oxoglutarate + NADH + CO2 (EC 1.1.1.286, 1.1.1.41)
   enzyme: isocitrate dehydrogenase, encoded by Vitvi14g01732, Vitvi08g01021, Vitvi19g01771, Vitvi04g00860, Vitvi04g01557, Vitvi03g00197
7. 2-oxoglutarate + coenzyme A + NAD+ => succinyl-CoA + CO2 + NADH (EC 1.2.1.105)
   no enzyme is linked to this step in the database
8. succinyl-CoA + ADP + phosphate <=> succinate + coenzyme A + ATP (EC 6.2.1.5)
   enzyme: succinyl-CoA synthetase, encoded by Vitvi10g01386, Vitvi15g04095, Vitvi14g04336, Vitvi17g01162, Vitvi07g00637
9. an electron-transfer quinone + succinate [in] <=> an electron-transfer quinol + fumarate [in] (EC 1.3.5.1; location: inner membrane (sensu Gram-negative Bacteria))
   enzyme: succinate dehydrogenase, encoded by Vitvi18g00813, Vitvi09g01869, Vitvi00g04223, Vitvi14g00370, Vitvi15g04593, Vitvi04g01280, Vitvi17g01531, Vitvi07g00720, Vitvi07g01360, Vitvi14g01627

Genes (56): Vitvi12g04268, Vitvi08g04006, Vitvi00g04120, Vitvi00g04393, Vitvi14g00138, Vitvi07g00362, Vitvi07g03070, Vitvi07g04157, Vitvi03g00785, Vitvi01g02240, Vitvi08g04046, Vitvi01g04006, Vitvi14g01964, Vitvi09g00301, Vitvi03g04328, Vitvi04g00009, Vitvi13g00700, Vitvi19g00138, Vitvi10g00554, Vitvi19g01442, Vitvi00g04086, Vitvi00g04111, Vitvi11g00272, Vitvi00g04378, Vitvi00g04380, Vitvi02g01526, Vitvi15g00628, Vitvi17g00607, Vitvi03g04237, Vitvi13g01832, Vitvi12g00008, Vitvi14g01050, Vitvi19g00502, Vitvi12g00505, Vitvi04g01535, Vitvi14g01732, Vitvi08g01021, Vitvi19g01771, Vitvi04g00860, Vitvi04g01557, Vitvi03g00197, Vitvi10g01386, Vitvi15g04095, Vitvi14g04336, Vitvi17g01162, Vitvi07g00637, Vitvi18g00813, Vitvi09g01869, Vitvi00g04223, Vitvi14g00370, Vitvi15g04593, Vitvi04g01280, Vitvi17g01531, Vitvi07g00720, Vitvi07g01360, Vitvi14g01627

The pathway described above is: TCA cycle II (plants and fungi)

Identifier: PWY-5690
Synonyms: TCA cycle -- aerobic respiration; tricarboxylic acid cycle; citric acid cycle; Szent-Gyorgyi-Krebs cycle; Krebs cycle
Pathway class: TCA cycle
Part of: superpathway of cytosolic glycolysis (plants), pyruvate dehydrogenase and TCA cycle
Evidence in the reference record: computational

Summary (from the reference record of this pathway):
One of the main differences between the eukaryotic TCA cycle (described in this pathway) and the prokaryotic TCA cycle I (prokaryotic) is that the later contains an alternative route between (S)-malate and oxaloacetate, catalyzed by the enzyme malate:quinone oxidoreductase (EC 1.1.99.16). That enzyme is found in some bacteria, but is absence from most eukaryotes, in which the reaction is catalyzed only by the mitochondrial malate dehydrogenase (EC 1.1.1.37). Another difference concerns the enzyme isocitrate dehydrogenase. Prokaryotes possess only an isocitrate dehydrogenase (NADP-dependent) form, which supports both respiration via the TCA cycle and glutamate biosynthesis for anabolic reactions. Eukaryotes, on the other hand, have two types of the enzyme - NADP-dependent forms (EC 1.1.1.42) and NAD-dependent forms (EC 1.1.1.41). It has been shown that the NADP-dependent enzymes are involved primarily in glutamate biosynthesis, while the NAD-dependent enzymes are involved in respiration [PMID 2198251].
